Pathway: Biosynthesis of various plant secondary metabolites - Desulfovectis peckii JCM 17209
KEGG pathway dpk00999
Organism: Desulfovectis peckii JCM 17209
The steps and any description are KEGG's general ones. This genome's genes are matched to them by orthology.
Only part of this genome's gene assignments is listed here.
Class: Metabolism > Biosynthesis of other secondary metabolites

## Reactions
- L-Methionine => S-Adenosyl-L-methionine. Orthophosphate + Diphosphate + S-Adenosyl-L-methionine <=> ATP + L-Methionine + H2O (R00177, EC 2.5.1.6). Catalysed by S-adenosylmethionine synthetase: metK (JCM17209_00140).
